GDP-alpha-D-mannose biosynthesis in Gavia stellata

Class: Nucleotide-sugar biosynthesis. Proteins placed by automatic annotation (unreviewed entries).

Sub-pathway: alpha-D-mannose 1-phosphate from D-fructose 6-phosphate
Step 2 of 2: phosphomannomutase (EC 5.4.2.8). Genes: N328_09323 (A0A093HZM2)
  alpha-D-mannose 1-phosphate = D-mannose 6-phosphate [RHEA:11140]
